Organism: Rhodanobacter glycinis. Proteins placed by automatic annotation (unreviewed entries).

Sub-pathway: chorismate from D-erythrose 4-phosphate and phosphoenolpyruvate
Step 1 of 7: 3-deoxy-7-phosphoheptulonate synthase (EC 2.5.1.54). Genes: SAMN05192579_10141 (A0A1I3XLA0)
  D-erythrose 4-phosphate + phosphoenolpyruvate + H2O = 7-phospho-2-dehydro-3-deoxy-D-arabino-heptonate + phosphate [RHEA:14717]
Step 2 of 7: 3-dehydroquinate synthase (EC 4.2.3.4). Genes: aroB (SAMN05192579_105208, A0A1I4BPS6), aroB (EAH88_10070, A0A502C5W9)
  7-phospho-2-dehydro-3-deoxy-D-arabino-heptonate = 3-dehydroquinate + phosphate [RHEA:21968]
Step 3 of 7: 3-dehydroquinate dehydratase (EC 4.2.1.10). Genes: aroQ (SAMN05192579_10268, A0A1I3YVT0), aroQ (EAH88_18120, A0A502BTU9)
  3-dehydroquinate = 3-dehydroshikimate + H2O [RHEA:21096]
Step 4 of 7: shikimate dehydrogenase (NADP(+)) (EC 1.1.1.25). Genes: aroE (SAMN05192579_11461, A0A1I4EW94), aroE (EAH88_08660, A0A502CD73)
  shikimate + NADP(+) = 3-dehydroshikimate + NADPH + H(+) [RHEA:17737]
Step 5 of 7: shikimate kinase (EC 2.7.1.71). Genes: aroK (SAMN05192579_105209, A0A1I4BPU7), aroK (EAH88_10075, A0A502C6P8)
  shikimate + ATP = 3-phosphoshikimate + ADP + H(+) [RHEA:13121]
Step 6 of 7: 3-phosphoshikimate 1-carboxyvinyltransferase (EC 2.5.1.19). Genes: aroA (SAMN05192579_107114, A0A1I4CPJ4), aroA (EAH88_08150, A0A502CEU0)
  3-phosphoshikimate + phosphoenolpyruvate = 5-O-(1-carboxyvinyl)-3-phosphoshikimate + phosphate [RHEA:21256]
Step 7 of 7: chorismate synthase (EC 4.2.3.5). Genes: aroC (SAMN05192579_11145, A0A1I4E525), aroC (EAH88_06840, A0A502CAU5)
  5-O-(1-carboxyvinyl)-3-phosphoshikimate = chorismate + phosphate [RHEA:21020]

Pathway: chorismate biosynthesis (metabolic intermediate biosynthesis) in Rhodanobacter glycinis.
